EMBL GEMs Lysobacter defluvii IMMIB APB 9 DSM 18482: Nucleotide Salvage Pathway
Organism: Lysobacter defluvii IMMIB APB 9 DSM 18482
78 reactions and 47 genes.
The model file names no subsystems; reactions are grouped by the subsystem or pathway that their identifiers have in BiGG, VMH, KEGG or MetaCyc, so a group may be only a fragment of its pathway.

- AMP + ATP <-> 2 ADP in the cytosol. Adenylate kinase (EC 2.7.4.3), encoded by WP_027070108.1.
- AMP + GTP <-> ADP + GDP in the cytosol. Adentylate kinase (GTP) (EC 2.7.4.4), encoded by WP_027070108.1.
- ATP -> CAMP + Diphosphate in the cytosol. Adenylate cyclase (EC 4.6.1.1), no gene assigned.
- CAMP + H2O -> AMP + H+ in the cytosol. 3',5'-cyclic-nucleotide phosphodiesterase (EC 3.1.4.53), encoded by WP_027068987.1.
- Adenine + 5-Phospho-alpha-D-ribose 1-diphosphate -> AMP + Diphosphate in the cytosol. Adenine phosphoribosyltransferase (EC 2.4.2.8), encoded by WP_052106465.1.
- 2 ATP + H+ -> P1,P4-Bis(5'-adenosyl) tetraphosphate + Diphosphate in the cytosol. Ap4A synthetase (EC 2.7.7), encoded by WP_027068827.1.
- P1,P4-Bis(5'-adenosyl) tetraphosphate + H2O -> 2 ADP + 2 H+ in the cytosol. Ap4A hydrolase (EC 3.6.1.41), encoded by WP_027070565.1.
- ATP + H+ + H2O -> ITP + Ammonium in the cytosol. ATP amine hydrolysis (spontaneous) (EC 3.5.4.18), spontaneous (no gene).
- AMP + ITP <-> ADP + IDP in the cytosol. Adentylate kinase (ITP), encoded by WP_027070108.1.
- H2O + ITP -> H+ + IDP + Phosphate in the cytosol. Nucleoside-triphosphatase (ITP) (EC 3.6.1.5), encoded by WP_052106635.1.
- H2O + ITP -> H+ + IMP + Diphosphate in the cytosol. Nucleoside triphosphate pyrophosphorylase (itp) (EC 3.6.1.8), encoded by WP_027069349.1.
- H2O + IMP -> Inosine + Phosphate in the cytosol. 5'-nucleotidase (IMP) (EC 3.1.3.5), encoded by WP_027070216.1.
- H2O + Inosine -> Hypoxanthine + D-Ribose in the cytosol. Inosine hydrolase (EC 3.2.2.8), encoded by WP_027069357.1.
- Hypoxanthine + 5-Phospho-alpha-D-ribose 1-diphosphate -> IMP + Diphosphate in the cytosol. Hypoxanthine phosphoribosyltransferase (Hypoxanthine) (EC 2.4.2.8), encoded by WP_027069460.1.
- Deoxyinosine + Phosphate <-> 2-Deoxy-D-ribose 1-phosphate + Hypoxanthine in the cytosol. Purine-nucleoside phosphorylase (Deoxyinosine) (EC 2.4.2.4), no gene assigned.
- Deoxyuridine + Phosphate <-> 2-Deoxy-D-ribose 1-phosphate + Uracil in the cytosol. Deoxyuridine phosphorylase (EC 2.4.2.4), encoded by WP_036135614.1.
- Deoxyguanosine + Phosphate <-> 2-Deoxy-D-ribose 1-phosphate + Guanine in the cytosol. Purine-nucleoside phosphorylase (Deoxyguanosine) (EC 2.4.2.4), no gene assigned.
- Phosphate + Thymidine <-> 2-Deoxy-D-ribose 1-phosphate + Thymine in the cytosol. Thymidine phosphorylase (EC 2.4.2.4), encoded by WP_036135614.1.
- Guanine + 5-Phospho-alpha-D-ribose 1-diphosphate -> GMP + Diphosphate in the cytosol. Guanine phosphoribosyltransferase (EC 2.4.2.8), encoded by WP_027069460.1 or WP_052106465.1.
- ATP + GMP <-> ADP + GDP in the cytosol. Guanylate kinase (GMP:ATP) (EC 2.7.4.8), encoded by WP_027069352.1.
- GMP + H2O -> Guanosine + Phosphate in the cytosol. 5'-nucleotidase (GMP) (EC 3.1.3.5), encoded by WP_027070216.1.
- Guanosine + Phosphate <-> Guanine + Alpha-D-Ribose 1-phosphate in the cytosol. Purine-nucleoside phosphorylase (Guanosine) (EC 2.4.2.15), no gene assigned.
- 5-Phospho-alpha-D-ribose 1-diphosphate + Uracil -> Diphosphate + UMP in the cytosol. Uracil phosphoribosyltransferase (EC 2.4.2.9), encoded by WP_027069662.1.
- H2O + UMP -> Phosphate + Uridine in the cytosol. 5'-nucleotidase (UMP) (EC 3.1.3.5), encoded by WP_027069734.1 or WP_027070216.1.
- ATP + UMP <-> ADP + UDP in the cytosol. UMP kinase (EC 2.7.4.4), encoded by WP_027069085.1 or WP_052106566.1.
- Cytosine + H+ + H2O -> Ammonium + Uracil in the cytosol. Cytosine deaminase (EC 3.5.4.1), encoded by WP_027068905.1 or WP_027069758.1.
- ATP + CMP <-> ADP + CDP in the cytosol. Cytidylate kinase (CMP) (EC 2.7.4.25), encoded by WP_027069085.1 or WP_052106566.1.
- ATP + CDP <-> ADP + CTP in the cytosol. Nucleoside-diphosphate kinase (ATP:CDP) (EC 2.7.4.6), encoded by WP_027068917.1.
- CTP + H2O -> CDP + H+ + Phosphate in the cytosol. Nucleoside-triphosphatase (CTP) (EC 3.6.1.5), encoded by WP_052106635.1.
- CDP + Reduced thioredoxin -> DCDP + H2O + Oxidized thioredoxin in the cytosol. Ribonucleoside-diphosphate reductase (CDP) (EC 1.17.4.1), encoded by WP_027069811.1 or WP_036136660.1 or (WP_027069384.1 and WP_081677730.1).
- ATP + DCMP <-> ADP + DCDP in the cytosol. Cytidylate kinase (dCMP) (EC 2.7.4.25), encoded by WP_027069085.1 or WP_052106566.1.
- ATP + DCDP <-> ADP + DCTP in the cytosol. Nucleoside-diphosphate kinase (ATP:dCDP) (EC 2.7.4.6), encoded by WP_027068917.1.
- DCTP + H+ + H2O -> DUTP + Ammonium in the cytosol. DCTP deaminase (EC 3.5.4.13), encoded by WP_027069470.1.
- DUTP + H2O -> DUMP + H+ + Diphosphate in the cytosol. DUTP diphosphatase (EC 3.6.1.23), encoded by WP_027070508.1.
- DUMP + H2O -> Deoxyuridine + Phosphate in the cytosol. 5'-nucleotidase (dUMP) (EC 3.1.3.89), encoded by WP_027069734.1 or WP_027070216.1.
- ATP + Deoxyuridine -> ADP + DUMP + H+ in the cytosol. Deoxyuridine kinase (ATP:Deoxyuridine) (EC 2.7.1.21), encoded by WP_027069890.1.
- DUMP + 5,10-Methylenetetrahydrofolate -> 7,8-Dihydrofolate + DTMP in the cytosol. Thymidylate synthase (EC 2.1.1.45), encoded by WP_027070567.1.
- ATP + DTMP <-> ADP + DTDP in the cytosol. DTMP kinase (EC 2.7.4.9), encoded by WP_036138929.1.
- ATP + DTDP <-> ADP + DTTP in the cytosol. Nucleoside-diphosphate kinase (ATP:dTDP) (EC 2.7.4.6), encoded by WP_027068917.1.
- DTTP + H2O -> DTMP + H+ + Diphosphate in the cytosol. Nucleoside triphosphate pyrophosphorylase (dttp) (EC 3.6.1.19), encoded by WP_052347339.1.
- DTMP + H2O -> Phosphate + Thymidine in the cytosol. 5'-nucleotidase (dTMP) (EC 3.1.3.89), encoded by WP_027069734.1 or WP_027070216.1.
- ATP + Thymidine -> ADP + DTMP + H+ in the cytosol. Thymidine kinase (ATP:thymidine) (EC 2.7.1.21), encoded by WP_027069890.1.
- ATP + DUMP <-> ADP + DUDP in the cytosol. Uridylate kinase (dUMP) (EC 2.7.4.9), encoded by WP_027069085.1.
- ATP + DUDP <-> ADP + DUTP in the cytosol. Nucleoside-diphosphate kinase (ATP:dUDP) (EC 2.7.4.6), encoded by WP_027068917.1.
- DCTP + H2O -> DCMP + H+ + Diphosphate in the cytosol. Nucleoside triphosphate pyrophosphorylase (dctp) (EC 3.6.1.65), encoded by WP_052347333.1 or WP_052347339.1.
- DCMP + H2O -> Deoxycytidine + Phosphate in the cytosol. 5'-nucleotidase (dCMP) (EC 3.1.3.89), encoded by WP_027070216.1.
- CTP + H2O -> CMP + H+ + Diphosphate in the cytosol. Nucleoside triphosphate pyrophosphorylase (ctp) (EC 3.6.1.8), encoded by WP_052347333.1 or WP_052347339.1.
- 2 GTP -> 2 Diphosphate + Cyclic diguanosine monophosphate in the cytosol. Diguanylate cyclase, encoded by WP_027069027.1 or WP_027069708.1 or WP_027070657.1 or WP_027070658.1 or WP_043711712.1 or WP_052106858.1 or WP_052347233.1 or WP_052347260.1 or WP_081677692.1 or WP_081677710.1 or WP_081677755.1 or WP_081677838.1 or WP_081677872.1.
- GTP + H+ + H2O -> Ammonium + XTP in the cytosol. GTP amine hydrolysis (spontaneous), spontaneous (no gene).
- H2O + XTP -> H+ + Diphosphate + Xanthosine 5'-phosphate in the cytosol. Nucleoside triphosphate pyrophosphorylase (xtp) (EC 3.6.1.66), encoded by WP_027069349.1.
- H2O + Xanthosine 5'-phosphate -> Phosphate + Xanthosine in the cytosol. 5'-nucleotidase (XMP) (EC 3.1.3.5), encoded by WP_027070216.1.
- H2O + Xanthosine -> D-Ribose + Xanthine in the cytosol. Xanthosine hydrolase (EC 3.2.2.1), encoded by WP_027069357.1.
- 5-Phospho-alpha-D-ribose 1-diphosphate + Xanthine -> Diphosphate + Xanthosine 5'-phosphate in the cytosol. Xanthine phosphoribosyltransferase (EC 2.4.2.8), no gene assigned.
- H2O + 5-Phosphoguanylyl(3->5)guanosine -> 2 GMP + H+ in the cytosol. Linear diguanylate phosphodiesterase, no gene assigned.
- ATP + GDP <-> ADP + GTP in the cytosol. Nucleoside-diphosphate kinase (ATP:GDP) (EC 2.7.4.6), encoded by WP_027068917.1.
- ATP + UDP <-> ADP + UTP in the cytosol. Nucleoside-diphosphate kinase (ATP:UDP) (EC 2.7.4.6), encoded by WP_027068917.1.
- H2O + UTP -> H+ + Diphosphate + UMP in the cytosol. Nucleoside triphosphate pyrophosphorylase (utp) (EC 3.6.1.8), encoded by WP_052347339.1.
- ATP + H+ + Nicotinate D-ribonucleotide <-> Deamino-NAD+ + Diphosphate in the cytosol. Nicotinate-nucleotide adenylyltransferase (EC 2.7.7.18), encoded by WP_027070198.1 or WP_043711316.1.
- CMP + H2O -> Cytidine + Phosphate in the cytosol. 5'-nucleotidase (CMP) (EC 3.1.3.91), encoded by WP_027070216.1.
- AMP + H2O -> Adenosine + Phosphate in the cytosol. 5'-nucleotidase (AMP) (EC 3.1.3.5), encoded by WP_027070216.1.
- Adenosine + ATP -> ADP + AMP + H+ in the cytosol. Adenosine kinase (EC 2.7.1.74), encoded by WP_027069752.1 or WP_027070108.1.
- GTP + H2O -> GDP + H+ + Phosphate in the cytosol. Nucleoside-triphosphatase (GTP) (EC 3.6.5.6), encoded by WP_052106635.1.
- GTP + H2O -> GMP + H+ + Diphosphate in the cytosol. Nucleoside triphosphate pyrophosphorylase (gtp) (EC 3.6.1.8), encoded by WP_052347333.1 or WP_052347339.1.
- ATP + H2O -> AMP + H+ + Diphosphate in the cytosol. Nucleoside triphosphate pyrophosphorylase (atp) (EC 3.6.1.8), encoded by WP_052347339.1.
- ADP + Reduced thioredoxin -> DADP + H2O + Oxidized thioredoxin in the cytosol. Ribonucleoside-diphosphate reductase (ADP) (EC 1.17.4.1), encoded by WP_027069811.1 or WP_036136660.1 or (WP_027069384.1 and WP_081677730.1).
- ATP + DAMP <-> ADP + DADP in the cytosol. Deoxyadenylate kinase (EC 2.7.4.3), encoded by WP_027069926.1 or WP_027070108.1.
- ATP + DADP <-> ADP + DATP in the cytosol. Nucleoside-diphosphate kinase (ATP:dADP) (EC 2.7.4.6), encoded by WP_027068917.1.
- DATP + H+ + H2O -> DITP + Ammonium in the cytosol. DATP amine hydrolysis (spontaneous), spontaneous (no gene).
- DITP + H2O -> DIMP + H+ + Diphosphate in the cytosol. Nucleoside triphosphate pyrophosphorylase (ditp) (EC 3.6.1.66), encoded by WP_027069349.1.
- DIMP + H2O -> Deoxyinosine + Phosphate in the cytosol. 5'-nucleotidase (dIMP), encoded by WP_027070216.1.
- DATP + H2O -> DAMP + H+ + Diphosphate in the cytosol. Nucleoside triphosphate pyrophosphorylase (datp) (EC 3.6.1.19), encoded by WP_052347339.1.
- DAMP + H2O -> Deoxyadenosine + Phosphate in the cytosol. 5'-nucleotidase (dAMP) (EC 3.1.3.89), encoded by WP_027070216.1.
- GDP + Reduced thioredoxin -> DGDP + H2O + Oxidized thioredoxin in the cytosol. Ribonucleoside-diphosphate reductase (GDP) (EC 1.17.4.1), encoded by WP_027069811.1 or WP_036136660.1 or (WP_027069384.1 and WP_081677730.1).
- ATP + DGMP <-> ADP + DGDP in the cytosol. Deoxyguanylate kinase (dGMP:ATP) (EC 2.7.4.8), encoded by WP_027069352.1.
- ATP + DGDP <-> ADP + DGTP in the cytosol. Nucleoside-diphosphate kinase (ATP:dGDP) (EC 2.7.4.6), encoded by WP_027068917.1.
- DGTP + H2O -> DGMP + H+ + Diphosphate in the cytosol. Nucleoside triphosphate pyrophosphorylase (dgtp) (EC 3.6.1.19), encoded by WP_052347333.1 or WP_052347339.1.
- DGMP + H2O -> Deoxyguanosine + Phosphate in the cytosol. 5'-nucleotidase (dGMP) (EC 3.1.3.89), encoded by WP_027070216.1.
- Reduced thioredoxin + UDP -> DUDP + H2O + Oxidized thioredoxin in the cytosol. Ribonucleoside-diphosphate reductase (UDP) (EC 1.17.4.1), encoded by WP_027069811.1 or WP_036136660.1 or (WP_027069384.1 and WP_081677730.1).

Genes: WP_027070108.1, WP_027069752.1, WP_052106465.1, WP_027070565.1, WP_027068827.1, WP_027068905.1, WP_027069758.1, WP_027069085.1, WP_052106566.1, WP_027069926.1, WP_027069470.1, WP_027069352.1, WP_027069027.1, WP_027069708.1, WP_027070657.1, WP_027070658.1, WP_043711712.1, WP_052106858.1, WP_052347233.1, WP_052347260.1, WP_081677692.1, WP_081677710.1, WP_081677755.1, WP_081677838.1, WP_081677872.1, WP_036138929.1, WP_027069890.1, WP_036135614.1, WP_027070508.1, WP_027069460.1, WP_027069357.1, WP_027068917.1, WP_027070198.1, WP_043711316.1, WP_027069734.1, WP_027070216.1, WP_052106635.1, WP_052347333.1, WP_052347339.1, WP_027069349.1, WP_027068987.1, WP_027069811.1, WP_036136660.1, WP_027069384.1, WP_081677730.1, WP_027070567.1, WP_027069662.1